MapMan bin: RNA processing > RNA chaperone activities
Species: Zostera marina
Database: MapMan bin assignment (PLAZA 5.0)
Identifier: 16.7
Parent bin: RNA processing
Child terms with annotated genes: RNA processing > RNA chaperone activities > RNA chaperone (CSP) (2); RNA processing > RNA chaperone activities > RNA chaperone (RZ1) (2); RNA processing > RNA chaperone activities > RNA chaperone (LA/IRP2) (3)

RNA processing > RNA chaperone activities > RNA chaperone (CSP) (2):
Zosma05g30980, Zosma01g22080

RNA processing > RNA chaperone activities > RNA chaperone (RZ1) (2):
Zosma03g04490 Zosma03g17200

RNA processing > RNA chaperone activities > RNA chaperone (LA/IRP2) (3):
- Zosma01g10510
- Zosma03g31040
- Zosma06g13720
